One subsystem of Gut microbiome atlas model msp_1037, a genome-scale metabolic model of unclassified Clostridiales 2 (metagenomic species pangenome msp_1037): 11 reactions.
The model file names no subsystems; reactions are grouped by the subsystem or pathway that their identifiers have in BiGG, VMH, KEGG or MetaCyc, so a group may be only a fragment of its pathway.

1. Acetyl-CoA:acetyl-CoA C-acetyltransferase, EC 2.3.1.16, 2.3.1.9
   CoA + Acetoacetyl-CoA => 2 Acetyl-CoA  (cytosol)

2. Palmitoyl-CoA:oxygen 2-oxidoreductase, EC 1.3.3.6, 1.3.99.3, 1.3.99.13, 1.3.99.-
   FADH2 + (2E)-Hexadecenoyl-CoA => FAD + Palmitoyl-CoA  (cytosol)

3. (S)-3-Hydroxybutanoyl-CoA hydro-lyase, EC 4.2.1.17
   (S)-3-Hydroxybutyryl-CoA <=> H2O + Crotonyl-CoA  (cytosol)

4. Butanoyl-CoA:oxygen 2-oxidoreductase, EC 1.3.3.6, 1.3.99.2, 1.3.99.3, 1.3.99.-
   Crotonyl-CoA + FADH2 => FAD + Butyryl-CoA  (cytosol)

5. Glutaryl-CoA:(acceptor) 2,3-oxidoreductase (decarboxylating), EC 1.3.99.7
   CO2 + Crotonyl-CoA + FADH2 => FAD + H+ + Glutaryl-CoA  (cytosol)

6. Octanoyl-CoA:oxygen 2-oxidoreductase, EC 1.3.3.6, 1.3.99.3, 1.3.99.13, 1.3.99.-
   FADH2 + (2E)-Octenoyl-CoA => FAD + Octanoyl-CoA  (cytosol)

7. Lauroyl-CoA:(acceptor) 2,3-oxidoreductase, EC 1.3.3.6, 1.3.99.3, 1.3.99.13, 1.3.99.-
   FADH2 + (2E)-Dodecenoyl-CoA => FAD + Lauroyl-CoA  (cytosol)

8. Tetradecanoyl-CoA:(acceptor) 2,3-oxidoreductase, EC 1.3.3.6, 1.3.99.3, 1.3.99.13, 1.3.99.-
   FADH2 + (2E)-Tetradecenoyl-CoA => FAD + Myristoyl-CoA  (cytosol)

9. Hexanoyl-CoA:(acceptor) 2,3-oxidoreductase, EC 1.3.3.6, 1.3.99.2, 1.3.99.3, 1.3.99.13, 1.3.99.-
   FADH2 + (2E)-Hexenoyl-CoA => FAD + Hexanoyl-CoA  (cytosol)

10. Decanoyl-CoA:(acceptor) 2,3-oxidoreductase, EC 1.3.3.6, 1.3.99.3, 1.3.99.13, 1.3.99.-
   FADH2 + (2E)-Decenoyl-CoA => FAD + Decanoyl-CoA  (cytosol)

11. primary_alcohol:NAD+ oxidoreductase, EC 1.1.1.1, 1.1.1.71
   NADH + H+ + RCHO => NAD + 1-Alcohol  (cytosol)

Subsystem: Fatty Acid Degradation